L-homocysteine biosynthesis in Sistotremastrum suecicum HHB10207 ss-3

Class: Amino-acid biosynthesis. Proteins placed by automatic annotation (unreviewed entries).

Sub-pathway: L-homocysteine from S-adenosyl-L-homocysteine
Step 1 of 1: adenosylhomocysteinase (EC 3.13.2.1). Genes: SISSUDRAFT_1063410 (A0A166BTM1)
  S-adenosyl-L-homocysteine + H2O = L-homocysteine + adenosine [RHEA:21708]
